# Coenzyme metabolism > iron-sulfur cluster assembly machinery > mitochondrial ISC system > transfer phase > chaperone (HSCB)

Organism: Oryza brachyantha
Source: MapMan bin assignment (PLAZA 5.0)

Genes assigned to this bin (1):
- LOC102718232 (iron-sulfur cluster co-chaperone protein HscB homolog)

Identifier: 7.11.2.2.6
Parent bin: Coenzyme metabolism > iron-sulfur cluster assembly machinery > mitochondrial ISC system > transfer phase
